Protein ubiquitination in Quercus lobata

Class: Protein modification. Proteins placed by automatic annotation (unreviewed entries).

Member: non-specific serine/threonine protein kinase (EC 2.7.11.1). Genes: LOC115976082 (A0A7N2KYE5)
  L-seryl-[protein] + ATP = O-phospho-L-seryl-[protein] + ADP + H(+) [RHEA:17989]
  L-threonyl-[protein] + ATP = O-phospho-L-threonyl-[protein] + ADP + H(+) [RHEA:46608]
Other members. Genes: LOC115973892 (A0A7N2KKF7), QL01p007305 (A0A7N2KL53), LOC115977013 (A0A7N2KLA3), LOC115977670 (A0A7N2KLI4), LOC115977816 (A0A7N2KLK5), LOC115980081 (A0A7N2KM56), LOC115981355 (A0A7N2KMI5), LOC115985279 (A0A7N2KMZ5), LOC115984369 (A0A7N2KNL7), LOC115984915 (A0A7N2KNR9), LOC115987148 (A0A7N2KP99), LOC115987036 (A0A7N2KPM7), QL01p033497 (A0A7N2KPS1), LOC115988566 (A0A7N2KPT0), QL01p037023 (A0A7N2KPU2), LOC115989118 (A0A7N2KPV0), LOC115989692 (A0A7N2KPZ8), LOC115989955 (A0A7N2KQ48), LOC115989115 (A0A7N2KQ79), LOC115991243 (A0A7N2KQG4), LOC115977943 (A0A7N2KRB0), QL02p002217 (A0A7N2KRF4), QL02p007199 (A0A7N2KS11), LOC115958246 (A0A7N2KS51), LOC115974262 (A0A7N2KS55), QL02p008415 (A0A7N2KS73), QL02p007118 (A0A7N2KS79), LOC115974274 (A0A7N2KSJ4), LOC115974350 (A0A7N2KSQ7), LOC115974533 (A0A7N2KSS7), QL02p014382 (A0A7N2KT77), QL02p011702 (A0A7N2KT93), LOC115974844 (A0A7N2KTN6), LOC115977789 (A0A7N2KUY5), LOC115977780 (A0A7N2KV31), LOC115975269 (A0A7N2KVD1), LOC115975569 (A0A7N2KVP8), LOC115975732 (A0A7N2KWU9), LOC115975999 (A0A7N2KX88), QL02p061056 (A0A7N2KXH8), LOC115976724 (A0A7N2L0G6), LOC115977445 (A0A7N2L324), LOC115979830 (A0A7N2L3K0), LOC115980789 (A0A7N2L768), LOC115982457 (A0A7N2L776), LOC115979484 (A0A7N2L7F2), LOC115981718 (A0A7N2L7K6), QL03p049129 (A0A7N2L872), QL03p046280 (A0A7N2L8F7), LOC115982006 (A0A7N2L8K2), LOC115982452 (A0A7N2L9D5), LOC115982664 (A0A7N2L9T9), QL03p073146 (A0A7N2LBC8), LOC115986954 (A0A7N2LCG9), QL04p017759 (A0A7N2LCH0), LOC115987081 (A0A7N2LDF0), LOC115987897 (A0A7N2LF55), LOC115987267 (A0A7N2LFE0), QL04p034731 (A0A7N2LFJ9), LOC115987796 (A0A7N2LFM9), LOC115988154 (A0A7N2LIV2), LOC115983662 (A0A7N2LJ58), LOC115986063 (A0A7N2LJV4), LOC115992013 (A0A7N2LJW3), LOC115986943 (A0A7N2LK40), QL04p095957 (A0A7N2LLM8), QL04p095953 (A0A7N2LLX8), LOC115989046 (A0A7N2LM99), QL05p026979 (A0A7N2LPH5), LOC115992345 (A0A7N2LQM3), LOC115991675 (A0A7N2LQT7), LOC115989625 (A0A7N2LR33), LOC115992787 (A0A7N2LRL9), QL05p062675 (A0A7N2LSH7), LOC115992007 (A0A7N2LSY0), QL05p083540 (A0A7N2LTP1), LOC115988690 (A0A7N2LTT4), LOC115988535 (A0A7N2LUI5), LOC115989415 (A0A7N2LUZ0), LOC115989054 (A0A7N2LV16), LOC115988444 (A0A7N2LVB8), LOC115994751 (A0A7N2LWA8), LOC115995175 (A0A7N2LWW9), LOC115950667 (A0A7N2LWZ6), LOC115994991 (A0A7N2LX06), LOC115994523 (A0A7N2LXC3), LOC115994978 (A0A7N2LY06), LOC115950892 (A0A7N2LZ68), LOC115995000 (A0A7N2LZY1), LOC115994756 (A0A7N2M056), LOC115950564 (A0A7N2M0A6), QL06p046498 (A0A7N2M0S1), QL06p044753 (A0A7N2M0Z7), LOC115950295 (A0A7N2M1V0), LOC115994440 (A0A7N2M1Z9), LOC115952472 (A0A7N2M3Y7), LOC115953321 (A0A7N2M3Z4), LOC115954080 (A0A7N2M471), LOC115953289 (A0A7N2M4B8), LOC115952308 (A0A7N2M4L8), LOC115951255 (A0A7N2M4S1), LOC115951305 (A0A7N2M533), LOC115954220 (A0A7N2M5D3), LOC115953372 (A0A7N2M5F2), LOC115951990 (A0A7N2M5N6), LOC115952479 (A0A7N2M5S0), LOC115951989 (A0A7N2M5X6), QL07p047663 (A0A7N2M5Z0), QL07p036606 (A0A7N2M659), QL07p044320 (A0A7N2M691), LOC115951991 (A0A7N2M6T4), LOC115954055 (A0A7N2M6U9), LOC115953024 (A0A7N2M7Y1), QL07p047989 (A0A7N2M896), QL08p016665 (A0A7N2M8G7), LOC115953081 (A0A7N2M8K2), QL07p047994 (A0A7N2M9F4), LOC115958330 (A0A7N2MA94), LOC115958029 (A0A7N2MBL8), LOC115955489 (A0A7N2MBN7), QL08p046141 (A0A7N2MC94), QL08p048419 (A0A7N2MCT7), LOC115954798 (A0A7N2MD04), QL08p048405 (A0A7N2MDD9), QL08p054700 (A0A7N2MDE3), QL08p059173 (A0A7N2ME44), QL08p054445 (A0A7N2ME77), QL08p054623 (A0A7N2ME84), LOC115957422 (A0A7N2MEE7), QL08p054747 (A0A7N2MEF6), QL08p063528 (A0A7N2MER4), QL08p048301 (A0A7N2MF35), LOC115955102 (A0A7N2MFN3), QL09p007677 (A0A7N2MHQ4), QL09p009177 (A0A7N2MI31), LOC115962296 (A0A7N2MIB3), LOC115959783 (A0A7N2MJ10), LOC115960880 (A0A7N2MJD6), LOC115960849 (A0A7N2MK90), LOC115959724 (A0A7N2MKC4), LOC115960941 (A0A7N2MKV9), QL09p025856 (A0A7N2ML88), QL09p048914 (A0A7N2MLK6), LOC115963743 (A0A7N2MME7), LOC115965480 (A0A7N2MNT5), LOC115962080 (A0A7N2MPF5), QL10p018806 (A0A7N2MQH8), LOC115965976 (A0A7N2MQU1), LOC115962542 (A0A7N2MR29), LOC115964461 (A0A7N2MS34), QL10p052730 (A0A7N2MSK4), QL10p043450 (A0A7N2MSU6), QL10p058315 (A0A7N2MU60), LOC115966242 (A0A7N2MWB3), LOC115967284 (A0A7N2MWD6), LOC115968321 (A0A7N2MWM9), LOC115967330 (A0A7N2MXF5), QL11p042308 (A0A7N2MYF5), LOC115969098 (A0A7N2MYG7), QL11p050733 (A0A7N2MYL8), LOC115968201 (A0A7N2MYR2), LOC115967421 (A0A7N2MYS5), QL11p042291 (A0A7N2MYX1), LOC115968378 (A0A7N2MZP7), QL11p050746 (A0A7N2MZZ6), QL11p050775 (A0A7N2N0A0), LOC115968830 (A0A7N2N0D7), LOC115971573 (A0A7N2N0Z5), LOC115968608 (A0A7N2N122), QL12p002329 (A0A7N2N180), QL11p041842 (A0A7N2N1A2), LOC115971651 (A0A7N2N1K9), LOC115972445 (A0A7N2N1X0), LOC115967764 (A0A7N2N2R9), LOC115968026 (A0A7N2N362), QL12p002130 (A0A7N2N3Q3), LOC115969896 (A0A7N2N4R8), LOC115971915 (A0A7N2N568), LOC115972079 (A0A7N2N6A0), LOC115971554 (A0A7N2N6T8), LOC115973025 (A0A7N2N751), LOC115985441 (A0A7N2QXF9), QL01p046391 (A0A7N2QXZ7), LOC115974578 (A0A7N2QYA3), LOC115974669 (A0A7N2QYI7), LOC115975216 (A0A7N2QYV1), LOC115975583 (A0A7N2QZ35), LOC115982256 (A0A7N2R1M7), QL04p087124 (A0A7N2R3U2), LOC115992073 (A0A7N2R436), LOC115989083 (A0A7N2R445), LOC115991815 (A0A7N2R505), LOC115992060 (A0A7N2R5R8), LOC115950751 (A0A7N2R6I8), LOC115950863 (A0A7N2R6V5), LOC115994897 (A0A7N2R6W2), LOC115994365 (A0A7N2R711), LOC115952992 (A0A7N2R7N8), QL07p025675 (A0A7N2R7P5), QL07p031237 (A0A7N2R7T9), QL07p047649 (A0A7N2R8G2), QL08p003927 (A0A7N2R8K8), LOC115957280 (A0A7N2R9C7), LOC115956022 (A0A7N2R9R8), LOC115954853 (A0A7N2R9S9), LOC115954572 (A0A7N2R9T0), LOC115962830 (A0A7N2RCG0), QL10p052667 (A0A7N2RCJ3), LOC115968166 (A0A7N2RDC6), LOC115966287 (A0A7N2RDG6), QL11p042300 (A0A7N2RDL8), QL11p039592 (A0A7N2RDN1), LOC115968894 (A0A7N2RDN2), QL11p041849 (A0A7N2RDP3), QL12p024460 (A0A7N2REP8), LOC115971432 (A0A7N2REX8)
